Chorismate biosynthesis in Thiobacillus denitrificans

Class: Metabolic intermediate biosynthesis. Proteins placed by automatic annotation (unreviewed entries).

Sub-pathway: chorismate from D-erythrose 4-phosphate and phosphoenolpyruvate
Step 1 of 7: 3-deoxy-7-phosphoheptulonate synthase (EC 2.5.1.54). Genes: ABW22_04860 (A0A106BR97)
  D-erythrose 4-phosphate + phosphoenolpyruvate + H2O = 7-phospho-2-dehydro-3-deoxy-D-arabino-heptonate + phosphate [RHEA:14717]
Step 2 of 7: 3-dehydroquinate synthase (EC 4.2.3.4). Genes: aroB (ABW22_04390, A0A106BRK4)
  7-phospho-2-dehydro-3-deoxy-D-arabino-heptonate = 3-dehydroquinate + phosphate [RHEA:21968]
Step 3 of 7: 3-dehydroquinate dehydratase (EC 4.2.1.10). Genes: aroQ (ABW22_05380, A0A106BQM4)
  3-dehydroquinate = 3-dehydroshikimate + H2O [RHEA:21096]
Step 4 of 7: shikimate dehydrogenase (NADP(+)) (EC 1.1.1.25). Genes: aroE (ABW22_07325, A0A106BQF2)
  shikimate + NADP(+) = 3-dehydroshikimate + NADPH + H(+) [RHEA:17737]
Step 5 of 7: shikimate kinase (EC 2.7.1.71). Genes: aroK (ABW22_05505, A0A125BCX4)
  shikimate + ATP = 3-phosphoshikimate + ADP + H(+) [RHEA:13121]
Step 6 of 7: 3-phosphoshikimate 1-carboxyvinyltransferase (EC 2.5.1.19). Genes: aroA (ABW22_13120, A0A106BLE9)
  3-phosphoshikimate + phosphoenolpyruvate = 5-O-(1-carboxyvinyl)-3-phosphoshikimate + phosphate [RHEA:21256]
Step 7 of 7: chorismate synthase (EC 4.2.3.5). Genes: aroC (ABW22_14945, A0A106BJ37)
  5-O-(1-carboxyvinyl)-3-phosphoshikimate = chorismate + phosphate [RHEA:21020]
